Organism: Carica papaya
Source: MapMan bin assignment (PLAZA 5.0)

Subgroup 1 (5):
Cpa.g.sc1.398, Cpa.g.sc260.3, Cpa.g.sc46.176, Cpa.g.sc58.117, Cpa.g.sc602.2

Subgroup 2 (11):
Cpa.g.c44794, Cpa.g.sc103.25, Cpa.g.sc11.135, Cpa.g.sc26.75, Cpa.g.sc27.4, Cpa.g.sc33.132, Cpa.g.sc36.85, Cpa.g.sc5.287, Cpa.g.sc753.1, Cpa.g.sc83.94, Cpa.g.sc91.10

Nucleotide exchange factor (1):
Cpa.g.sc40.66

Nucleotide exchange factor (4):
Cpa.g.sc107.5, Cpa.g.sc120.29, Cpa.g.sc2.421, Cpa.g.sc74.88

MapMan bin: Protein homeostasis > protein quality control > cytosolic  Hsp70 chaperone system
Identifier: 19.1.5
Parent bin: Protein homeostasis > protein quality control
Child terms with annotated genes: Protein homeostasis > protein quality control > cytosolic  Hsp70 chaperone system > chaperone (Hsp70) (5); Protein homeostasis > protein quality control > cytosolic  Hsp70 chaperone system > co-chaperone (Hsp40) (11); Protein homeostasis > protein quality control > cytosolic  Hsp70 chaperone system > nucleotide exchange factor (FES1) (1); Protein homeostasis > protein quality control > cytosolic  Hsp70 chaperone system > nucleotide exchange factor (BAG) (4)
